Organism: Aquilegia oxysepala
Source: MapMan bin assignment (PLAZA 5.0)

Genes assigned to this bin (1):
- Aqoxy4G02154

MapMan bin: Chromatin organisation > DNA methylation > RNA-directed DNA methylation (RdDM) pathway > RNA polymerase-IV/V auxiliary factor (RDM4)
Identifier: 12.5.1.6
Parent bin: Chromatin organisation > DNA methylation > RNA-directed DNA methylation (RdDM) pathway
